Pathway: Fluorobenzoate degradation - Dermatobacter hominis
KEGG pathway dhi00364
Organism: Dermatobacter hominis (Prokaryotes > Bacteria > Actinomycetota > Dermatobacter)
Genes are placed on KEGG's reference pathway by orthology. The organism may not use every step.
Class: Metabolism > Xenobiotics biodegradation and metabolism

Reactions
5-Fluoromuconolactone => 2-Maleylacetate. 5-Fluoromuconolactone + H2O <=> 2-Maleylacetate + Hydrofluoric acid (R08120, EC 3.1.1.45). Catalysed by carboxymethylenebutenolidase: LH044_07365, LH044_14105, LH044_15475.
4-Fluoromuconolactone => 2-Maleylacetate. 4-Fluoromuconolactone + H2O <=> 2-Maleylacetate + Hydrofluoric acid (R08121, EC 3.1.1.45). Catalysed by carboxymethylenebutenolidase: LH044_07365, LH044_14105, LH044_15475.

Compounds on the reference map, across all species
Catechol; 2-Maleylacetate; 2-Chlorobenzoate; 2-Fluorobenzoate; 3-Fluorobenzoate; 4-Chlorobenzoate; 4-Fluorobenzoate; 4-Fluorobenzoyl-CoA; 4-Hydroxybenzoyl-CoA; 3,5-Dibromo-4-hydroxybenzoate; Bromoxynil; 4-Chlorobenzoyl-CoA; 2,4-Dichlorobenzoate; 2,4-Dichlorobenzoyl-CoA; Fluorobenzene; 3,5-Dibromo-4-hydroxybenzamide; 2,6-Dibromophenol; 2,6-Dibromohydroquinone; 2-Bromomaleylacetate; 3-Fluorocatechol; 4-Fluorocatechol; 3-Fluoro-cis,cis-muconate; 2-Fluoro-cis,cis-muconate; 4-Fluoromuconolactone; 5-Fluoromuconolactone; 3-Fluorocyclohexadiene-cis,cis-1,2-diol-1-carboxylate; 5-Fluorocyclohexadiene-cis,cis-1,2-diol-1-carboxylate; 4-Fluorocyclohexadiene-cis,cis-1,2-diol-1-carboxylate; 6-Fluorocyclohexadiene-cis,cis-1,2-diol-1-carboxylate; 2-Fluorocyclohexadiene-cis,cis-1,2-diol-1-carboxylate; 4-Fluorocyclohexadiene-cis,cis-1,2-diol; 1-Fluorocyclohexadiene-cis,cis-1,2-diol

Related pathways
Benzoate degradation; Dioxin degradation
